A KEGG organism pathway
Organism: Thermocoleostomius sinensis (Prokaryotes > Bacteria > Cyanobacteriota > Thermocoleostomius)
Derived from the reference map by orthology, which does not show that the pathway is active here.

Reactions:
alpha-Aminopropiononitrile => Alanine. alpha-Aminopropiononitrile + 2 H2O <=> Alanine + Ammonia (R03542, EC 3.5.5.1). Catalysed by nitrilase: OXH18_15550.
gamma-Amino-gamma-cyanobutanoate => Glutamate. gamma-Amino-gamma-cyanobutanoate + 2 H2O <=> Glutamate + Ammonia (R01887, EC 3.5.5.1). Catalysed by nitrilase: OXH18_15550.
L-Asparagine => L-Aspartate. L-Asparagine + H2O <=> L-Aspartate + Ammonia (R00485, EC 3.5.1.1). Catalysed by L-asparaginase: OXH18_25100; L-asparaginase / beta-aspartyl-peptidase: OXH18_02135.
3-Cyano-L-alanine => gamma-Glutamyl-beta-cyanoalanine. 3-Cyano-L-alanine + L-Glutamate <=> gamma-Glutamyl-beta-cyanoalanine + H2O (R03970, EC 2.3.2.2). Catalysed by gamma-glutamyltranspeptidase / glutathione hydrolase: OXH18_09445, ggt (OXH18_18710).
3-Aminopropiononitrile => gamma-Glutamyl-beta-aminopropiononitrile. 3-Aminopropiononitrile + L-Glutamate <=> gamma-Glutamyl-beta-aminopropiononitrile + H2O (R03971, EC 2.3.2.2). Catalysed by gamma-glutamyltranspeptidase / glutathione hydrolase: OXH18_09445, ggt.
Dhurrin => (S)-4-Hydroxymandelonitrile. Dhurrin + H2O <=> (S)-4-Hydroxymandelonitrile + beta-D-Glucose (R10035, EC 3.2.1.21). Catalysed by beta-glucosidase: OXH18_14765; beta-glucosidase: OXH18_08630.
Glycine <=> L-Serine. 5,10-Methylenetetrahydrofolate + Glycine + H2O <=> Tetrahydrofolate + L-Serine (R00945, EC 2.1.2.1). Catalysed by glycine hydroxymethyltransferase: OXH18_24185.
Prunasin => Mandelonitrile. Prunasin + H2O <=> Mandelonitrile + D-Glucose (R02558, EC 3.2.1.21). Catalysed by beta-glucosidase: OXH18_14765; beta-glucosidase: OXH18_08630.
Amygdalin => Prunasin. Prunasin + D-Glucose <=> Amygdalin + H2O (R02985, EC 3.2.1.21). Catalysed by beta-glucosidase: OXH18_14765; beta-glucosidase: OXH18_08630.
Lotaustralin => (2R)-2-Hydroxy-2-methylbutanenitrile. Lotaustralin + H2O <=> (2R)-2-Hydroxy-2-methylbutanenitrile + beta-D-Glucose (R10039, EC 3.2.1.21). Catalysed by beta-glucosidase: OXH18_14765; beta-glucosidase: OXH18_08630.
Linamarin => Acetone cyanohydrin. Linamarin + H2O <=> Acetone cyanohydrin + beta-D-Glucose (R10040, EC 3.2.1.21). Catalysed by beta-glucosidase: OXH18_14765; beta-glucosidase: OXH18_08630.

This pathway is Cyanoamino acid metabolism - Thermocoleostomius sinensis.
KEGG pathway tsin00460
Class: Metabolism > Metabolism of other amino acids
